# Thiamine metabolism - Candidatus Phytoplasma sacchari
KEGG pathway psah00730
Organism: Candidatus Phytoplasma sacchari (Prokaryotes > Bacteria > Mycoplasmatota > Phytoplasma)
Projected from a reference pathway through KEGG orthologs, so not all of it need apply to this organism.
Only part of this genome's gene assignments is listed here.
Class: Metabolism > Metabolism of cofactors and vitamins

Reactions:
- Thiamin monophosphate => Thiamine. Thiamin monophosphate + H2O <=> Thiamine + Orthophosphate (R02135, EC 3.1.3.100). Catalysed by ribosome biogenesis GTPase / thiamine phosphate phosphatase: rsgA (O7R10_02375).
- Thiamin diphosphate => Thiamin monophosphate. Thiamin diphosphate + H2O <=> Thiamin monophosphate + Orthophosphate (R00615, EC 3.6.1.-). Catalysed by ribosome biogenesis GTPase / thiamine phosphate phosphatase: rsgA.
